GDP-L-fucose biosynthesis via de novo pathway in Acinetobacter wuhouensis

Class: Nucleotide-sugar biosynthesis. Proteins placed by automatic annotation (unreviewed entries).

Sub-pathway: GDP-L-fucose from GDP-alpha-D-mannose
Step 2 of 2: GDP-L-fucose synthase (EC 1.1.1.271). Genes: fcl (EXU28_02045, A0A4Q7AK39)
  GDP-beta-L-fucose + NADP(+) = GDP-4-dehydro-alpha-D-rhamnose + NADPH + H(+) [RHEA:18885]
